Organism: Rhodosalinus sediminis. Proteins placed by automatic annotation (unreviewed entries).

Sub-pathway: D-glyceraldehyde 3-phosphate and glycerone phosphate from D-glucose
Step 2 of 4: glucose-6-phosphate isomerase (EC 5.3.1.9). Genes: pgi (DRV84_09000, A0A3D9BT05)
  alpha-D-glucose 6-phosphate = beta-D-fructose 6-phosphate [RHEA:11816]

Sub-pathway: D-glyceraldehyde 3-phosphate from glycerone phosphate
Step 1 of 1: triose-phosphate isomerase (EC 5.3.1.1). Genes: tpiA (DRV84_11910, A0A3D9BPB3)
  D-glyceraldehyde 3-phosphate = dihydroxyacetone phosphate [RHEA:18585]

Sub-pathway: pyruvate from D-glyceraldehyde 3-phosphate
Step 2 of 5: phosphoglycerate kinase (EC 2.7.2.3). Genes: pgk (DRV84_08745, A0A3D9BTM7)
  (2R)-3-phosphoglycerate + ATP = (2R)-3-phospho-glyceroyl phosphate + ADP [RHEA:14801]
Step 3 of 5: phosphoglycerate mutase (2,3-diphosphoglycerate-dependent) (EC 5.4.2.11); phosphoglycerate mutase (2,3-diphosphoglycerate-independent) (EC 5.4.2.12). Genes: gpmI (DRV84_04560, A0A3D9BXQ4)
  (2R)-2-phosphoglycerate = (2R)-3-phosphoglycerate [RHEA:15901]
Step 4 of 5: phosphopyruvate hydratase (EC 4.2.1.11). Genes: eno (DRV84_09025, A0A3D9BT07)
  (2R)-2-phosphoglycerate = phosphoenolpyruvate + H2O [RHEA:10164]
Step 5 of 5: pyruvate kinase (EC 2.7.1.40). Genes: pyk (DRV84_00310, A0A3D9BYY0)
  pyruvate + ATP = phosphoenolpyruvate + ADP + H(+) [RHEA:18157]

Not placed at a step:
Other members. Genes: DRV84_08740 (A0A3D9BTV8)

Pathway: glycolysis (carbohydrate degradation) in Rhodosalinus sediminis.
